# External stimuli response > pathogen > pattern-triggered immunity (PTI) network > fungal elicitor response

Organism: Carpinus fangiana
Source: MapMan bin assignment (PLAZA 5.0)

External stimuli response > pathogen > pattern-triggered immunity (PTI) network > fungal elicitor response > CERK1-LYK5 chitin receptor complex (3):
Cfa000170, Cfa007244, Cfa014335

External stimuli response > pathogen > pattern-triggered immunity (PTI) network > fungal elicitor response > chitin receptor protein kinase (CEBiP) (1):
- Cfa005336

External stimuli response > pathogen > pattern-triggered immunity (PTI) network > fungal elicitor response > protein kinase (PBL27/RLCK185) (3):
- Cfa015354
- Cfa001571
- Cfa017483

Identifier: 26.9.1.2
Parent bin: External stimuli response > pathogen > pattern-triggered immunity (PTI) network
Child terms with annotated genes: External stimuli response > pathogen > pattern-triggered immunity (PTI) network > fungal elicitor response > CERK1-LYK5 chitin receptor complex (3); External stimuli response > pathogen > pattern-triggered immunity (PTI) network > fungal elicitor response > chitin receptor protein kinase (CEBiP) (1); External stimuli response > pathogen > pattern-triggered immunity (PTI) network > fungal elicitor response > protein kinase (PBL27/RLCK185) (3)
